CTP biosynthesis via de novo pathway in Citrobacter koseri ATCC BAA-895

Class: Pyrimidine metabolism. Proteins placed by automatic annotation (unreviewed entries).

Sub-pathway: CTP from UDP
Step 2 of 2: CTP synthase (glutamine hydrolyzing) (EC 6.3.4.2). Genes: CKO_01814 (A8AHI0)
  UTP + L-glutamine + ATP + H2O = CTP + L-glutamate + ADP + phosphate + 2 H(+) [RHEA:26426]
